# Solute transport > carrier-mediated transport > BART superfamily

Organism: Arabidopsis thaliana
Source: MapMan bin assignment (PLAZA 5.0)

Solute transport > carrier-mediated transport > BART superfamily > BASS family (6):
AT1G78560, AT3G25410, AT3G56160, AT4G22840, BASS2, BAT5

Solute transport > carrier-mediated transport > BART superfamily > AEC family (15):
AT1G76520, PIN6, AT5G65980, PIN5, PIN4, PIN1, PIN7, EIR1, AT1G20925, PIN3, PIN8, AT2G17500, AT5G01990, AT1G76530, AT1G71090

Identifier: 24.2.5
Parent bin: Solute transport > carrier-mediated transport
Child terms with annotated genes: Solute transport > carrier-mediated transport > BART superfamily > BASS family (6); Solute transport > carrier-mediated transport > BART superfamily > AEC family (15)
